CMP-3-deoxy-D-manno-octulosonate biosynthesis in Pseudomethylobacillus aquaticus

Class: Nucleotide-sugar biosynthesis. Proteins placed by automatic annotation (unreviewed entries).

Sub-pathway: CMP-3-deoxy-D-manno-octulosonate from 3-deoxy-D-manno-octulosonate and CTP
Step 1 of 1: 3-deoxy-manno-octulosonate cytidylyltransferase (EC 2.7.7.38). Genes: kdsB (ED236_06385, A0A3N0V3D1)
  3-deoxy-alpha-D-manno-oct-2-ulosonate + CTP = CMP-3-deoxy-beta-D-manno-octulosonate + diphosphate [RHEA:23448]
